Clusters of the STRING functional association network
Organism: Enterobacter kobei
Each line gives the genes, then the name.

OLR18906.1 (Sn-glycerol-3-phosphate ABC transporter substrate-binding protein); OLR18907.1 (Glycerol-3-phosphate transporter permease); ugpE (Glycerol-3-phosphate transporter); ugpC (Sn-glycerol-3-phosphate ABC transporter ATP-binding protein UgpC); OLR18910.1 (Glycerophosphodiester phosphodiesterase) -> glycerol-3-phosphate transmembrane transporter activity, and MalK, OB fold domain
malG (Maltose transporter permease); OLR19388.1 (Maltose ABC transporter permease MalF); OLR19389.1 (Maltose ABC transporter substrate-binding protein MalE); malK (ABC transporter ATP-binding protein); lamB (Maltoporin); OLR19392.1 (Maltose regulon protein MalM) -> Maltose transmembrane transporter activity, and MalK, OB fold domain
OLR20417.1 (Sugar phosphorylase); OLR20418.1 (Sugar ABC transporter substrate-binding protein); OLR20419.1 (Sugar ABC transporter permease); OLR20420.1 (Sugar ABC transporter permease); OLR20421.1 (Alcohol dehydrogenase); OLR20422.1 (Hypothetical protein); OLR20423.1 (Oxidoreductase); OLR20424.1 (Family 65 glycosyl hydrolase); OLR20425.1 (Beta-phosphoglucomutase); OLR20426.1 (Sugar ABC transporter ATP-binding protein) -> Mixed, incl. MalK, OB fold domain, and Xylose isomerase-like, TIM barrel domain
OLR20421.1 (Alcohol dehydrogenase); OLR20422.1 (Hypothetical protein); OLR20423.1 (Oxidoreductase); OLR20424.1 (Family 65 glycosyl hydrolase); OLR20425.1 (Beta-phosphoglucomutase) -> Mixed, incl. Xylose isomerase-like, TIM barrel domain, and Gfo/Idh/MocA-like oxidoreductase, C-terminal
uvrA (Excinuclease ABC subunit A); uvrB (Excinuclease ABC subunit B); OLR20781.1 (Endonuclease); uvrC (Excinuclease ABC subunit C); OLR18799.1 (DNA helicase II) -> Excinuclease repair complex
OLR18472.1 (Hypothetical protein); OLR18473.1 (Sugar ABC transporter substrate-binding protein); OLR18474.1 (Oligogalacturonate lyase); OLR18475.1 (Hypothetical protein); OLR18476.1 (Hypothetical protein) -> Mixed, incl. Protein of unknown function (DUF805), and Protein import
OLR19320.1 (ABC transporter substrate-binding protein); OLR21644.1 (ABC transporter permease); OLR19321.1 (ABC transporter ATP-binding protein); OLR19322.1 (Hypothetical protein); OLR20410.1 (Regulatory protein UhpC); OLR20411.1 (Hypothetical protein); OLR20412.1 (Iron ABC transporter permease); fbpC (Part of the ABC transporter complex FbpABC involved in Fe(3+) ions imp); OLR20461.1 (Spermidine/putrescine ABC transporter substrate-binding protein PotF); potG (ABC transporter ATP-binding protein); OLR20463.1 (Putrescine ABC transporter permease PotH); OLR20464.1 (Putrescine ABC transporter permease PotI); OLR20664.1 (Spermidine/putrescine ABC transporter substrate-binding protein PotD); OLR20665.1 (Spermidine/putrescine ABC transporter permease PotC); OLR20666.1 (Spermidine/putrescine ABC transporter permease PotB); potA (Putrescine/spermidine ABC transporter ATP-binding protein); OLR21013.1 (ABC transporter permease); OLR21014.1 (ABC transporter substrate-binding protein); OLR21015.1 (ABC transporter substrate-binding protein); patD (1-pyrroline dehydrogenase); OLR21054.1 (Spermidine/putrescine ABC transporter permease); OLR21055.1 (Spermidine/putrescine ABC transporter permease); OLR21056.1 (Polyamine ABC transporter ATP-binding protein); OLR21057.1 (Spermidine/putrescine ABC transporter substrate-binding protein) -> Mixed, incl. ABC-type polyamine transporter activity, and Bacterial extracellular solute-binding protein
OLR20461.1 (Spermidine/putrescine ABC transporter substrate-binding protein PotF); potG (ABC transporter ATP-binding protein); OLR20463.1 (Putrescine ABC transporter permease PotH); OLR20464.1 (Putrescine ABC transporter permease PotI); OLR20664.1 (Spermidine/putrescine ABC transporter substrate-binding protein PotD); OLR20665.1 (Spermidine/putrescine ABC transporter permease PotC); OLR20666.1 (Spermidine/putrescine ABC transporter permease PotB); potA (Putrescine/spermidine ABC transporter ATP-binding protein); patD (1-pyrroline dehydrogenase); OLR21054.1 (Spermidine/putrescine ABC transporter permease); OLR21055.1 (Spermidine/putrescine ABC transporter permease); OLR21056.1 (Polyamine ABC transporter ATP-binding protein); OLR21057.1 (Spermidine/putrescine ABC transporter substrate-binding protein) -> ABC-type polyamine transporter activity, and Polyamine binding
OLR20461.1 (Spermidine/putrescine ABC transporter substrate-binding protein PotF); potG (ABC transporter ATP-binding protein); OLR20463.1 (Putrescine ABC transporter permease PotH); OLR20464.1 (Putrescine ABC transporter permease PotI); OLR20664.1 (Spermidine/putrescine ABC transporter substrate-binding protein PotD); OLR20665.1 (Spermidine/putrescine ABC transporter permease PotC); OLR20666.1 (Spermidine/putrescine ABC transporter permease PotB); potA (Putrescine/spermidine ABC transporter ATP-binding protein) -> ABC-type polyamine transporter activity, and Polyamine binding
patD (1-pyrroline dehydrogenase); OLR21054.1 (Spermidine/putrescine ABC transporter permease); OLR21055.1 (Spermidine/putrescine ABC transporter permease); OLR21056.1 (Polyamine ABC transporter ATP-binding protein); OLR21057.1 (Spermidine/putrescine ABC transporter substrate-binding protein) -> ABC-type polyamine transporter activity, and Aldehyde dehydrogenase (NAD+) activity
OLR19320.1 (ABC transporter substrate-binding protein); OLR21644.1 (ABC transporter permease); OLR19321.1 (ABC transporter ATP-binding protein); OLR19322.1 (Hypothetical protein); OLR21013.1 (ABC transporter permease); OLR21014.1 (ABC transporter substrate-binding protein); OLR21015.1 (ABC transporter substrate-binding protein) -> Mixed, incl. Thiamine transport, and Iron ion transmembrane transporter activity
OLR17673.1 (Osmoprotectant uptake system permease); OLR17674.1 (ATP-binding protein); OLR17675.1 (Osmoprotectant uptake system permease); OLR17676.1 (ABC transporter substrate-binding protein); OLR18041.1 (Glycine betaine/L-proline ABC transporter ATP-binding protein); OLR18042.1 (Proline/betaine ABC transporter permease ProW); OLR18043.1 (Glycine betaine ABC transporter substrate-binding protein) -> Mixed, incl. ABC-type glycine betaine transport system, substrate-binding domain, and Glycine betaine transport
OLR20361.1 (ABC transporter ATP-binding protein); OLR20390.1 (Hypothetical protein); OLR20391.1 (Asp/Glu/hydantoin racemase); rlmF (23S rRNA (adenine(1618)-N(6))-methyltransferase); ssuB (Aliphatic sulfonates ABC transporter ATP-binding protein); ssuC (Alkanesulfonate transporter permease subunit); ssuD (Alkanesulfonate monooxygenase, FMNH(2)-dependent); OLR20535.1 (Aliphatic sulfonate ABC transporter substrate-binding protein); OLR20536.1 (NAD(P)H-dependent FMN reductase); OLR21012.1 (N-hydroxyarylamine O-acetyltransferase); OLR21016.1 (Hypothetical protein); OLR21198.1 (Nitrate ABC transporter ATP-binding protein); OLR21199.1 (Nitrate ABC transporter, permease protein); OLR21200.1 (Nitrate/bicarbonate ABC transporter substrate-binding protein); OLR21746.1 (Transcriptional regulator); OLR21235.1 (Urea carboxylase); OLR21236.1 (Urea carboxylase); OLR21237.1 (Urea carboxylase); OLR21238.1 (Lauroyl acyltransferase); OLR21239.1 (Lipid kinase); OLR21240.1 (Lipid kinase); BH713_13605 (Phenolic acid decarboxylase); OLR21604.1 (ABC transporter ATP-binding protein); OLR21605.1 (Branched-chain amino acid ABC transporter permease); OLR21606.1 (LivHMGF is the membrane component of the LIV-I/LS branched-chain amino); OLR21607.1 (Branched chain amino acid ABC transporter substrate-binding protein); OLR18202.1 (Urea ABC transporter ATP-binding subunit UrtE); urtD (Urea ABC transporter ATP-binding protein UrtD); OLR18204.1 (Urea ABC transporter permease subunit UrtC); OLR19101.1 (Urea ABC transporter permease subunit UrtB); OLR18205.1 (Urea ABC transporter substrate-binding protein); OLR18206.1 (Urea carboxylase); OLR18207.1 (Allophanate hydrolase); OLR18897.1 (Leucine ABC transporter subunit substrate-binding protein LivK); livk (Leucine ABC transporter subunit substrate-binding protein LivK); OLR18902.1 (Branched-chain amino acid ABC transporter permease LivH); livM (High-affinity branched-chain amino acid ABC transporter permease LivM); livG (High-affinity branched-chain amino acid ABC transporter ATP-binding pr); livF (Branched-chain amino acid ABC transporter ATP-binding protein) -> Mixed, incl. Branched-chain amino acid transmembrane transporter activity, and Leu/Ile/Val-binding protein
OLR20390.1 (Hypothetical protein); OLR20391.1 (Asp/Glu/hydantoin racemase); rlmF (23S rRNA (adenine(1618)-N(6))-methyltransferase); ssuB (Aliphatic sulfonates ABC transporter ATP-binding protein); ssuC (Alkanesulfonate transporter permease subunit); ssuD (Alkanesulfonate monooxygenase, FMNH(2)-dependent); OLR20535.1 (Aliphatic sulfonate ABC transporter substrate-binding protein); OLR20536.1 (NAD(P)H-dependent FMN reductase); OLR21012.1 (N-hydroxyarylamine O-acetyltransferase); OLR21016.1 (Hypothetical protein); OLR21198.1 (Nitrate ABC transporter ATP-binding protein); OLR21199.1 (Nitrate ABC transporter, permease protein); OLR21200.1 (Nitrate/bicarbonate ABC transporter substrate-binding protein); OLR21746.1 (Transcriptional regulator); OLR21235.1 (Urea carboxylase); OLR21236.1 (Urea carboxylase); OLR21237.1 (Urea carboxylase); OLR21238.1 (Lauroyl acyltransferase); OLR21239.1 (Lipid kinase); OLR21240.1 (Lipid kinase); OLR18206.1 (Urea carboxylase); OLR18207.1 (Allophanate hydrolase) -> Mixed, incl. Atrazine degradation, and Oxidoreductase activity, acting on the CH-NH group of donors, NAD or NADP as acceptor
ssuB (Aliphatic sulfonates ABC transporter ATP-binding protein); ssuC (Alkanesulfonate transporter permease subunit); ssuD (Alkanesulfonate monooxygenase, FMNH(2)-dependent); OLR20535.1 (Aliphatic sulfonate ABC transporter substrate-binding protein); OLR20536.1 (NAD(P)H-dependent FMN reductase); OLR21198.1 (Nitrate ABC transporter ATP-binding protein); OLR21199.1 (Nitrate ABC transporter, permease protein); OLR21200.1 (Nitrate/bicarbonate ABC transporter substrate-binding protein); OLR21746.1 (Transcriptional regulator); OLR21235.1 (Urea carboxylase); OLR21236.1 (Urea carboxylase); OLR21237.1 (Urea carboxylase); OLR21238.1 (Lauroyl acyltransferase); OLR21239.1 (Lipid kinase); OLR21240.1 (Lipid kinase); OLR18206.1 (Urea carboxylase); OLR18207.1 (Allophanate hydrolase) -> Mixed, incl. Atrazine degradation, and Alkanesulfonate catabolic process
ssuB (Aliphatic sulfonates ABC transporter ATP-binding protein); ssuC (Alkanesulfonate transporter permease subunit); ssuD (Alkanesulfonate monooxygenase, FMNH(2)-dependent); OLR20535.1 (Aliphatic sulfonate ABC transporter substrate-binding protein); OLR20536.1 (NAD(P)H-dependent FMN reductase) -> Alkanesulfonate catabolic process, and Cellular response to sulfur starvation
OLR21236.1 (Urea carboxylase); OLR21237.1 (Urea carboxylase); OLR21238.1 (Lauroyl acyltransferase); OLR21239.1 (Lipid kinase); OLR21240.1 (Lipid kinase) -> Domain of unknown function (DUF1989), and Alkanesulfonate transmembrane transporter activity
OLR20361.1 (ABC transporter ATP-binding protein); BH713_13605 (Phenolic acid decarboxylase); OLR21604.1 (ABC transporter ATP-binding protein); OLR21605.1 (Branched-chain amino acid ABC transporter permease); OLR21606.1 (LivHMGF is the membrane component of the LIV-I/LS branched-chain amino); OLR21607.1 (Branched chain amino acid ABC transporter substrate-binding protein); OLR18202.1 (Urea ABC transporter ATP-binding subunit UrtE); urtD (Urea ABC transporter ATP-binding protein UrtD); OLR18204.1 (Urea ABC transporter permease subunit UrtC); OLR19101.1 (Urea ABC transporter permease subunit UrtB); OLR18205.1 (Urea ABC transporter substrate-binding protein); OLR18897.1 (Leucine ABC transporter subunit substrate-binding protein LivK); livk (Leucine ABC transporter subunit substrate-binding protein LivK); OLR18902.1 (Branched-chain amino acid ABC transporter permease LivH); livM (High-affinity branched-chain amino acid ABC transporter permease LivM); livG (High-affinity branched-chain amino acid ABC transporter ATP-binding pr); livF (Branched-chain amino acid ABC transporter ATP-binding protein) -> Mixed, incl. Branched-chain amino acid transmembrane transporter activity, and Leu/Ile/Val-binding protein
BH713_13605 (Phenolic acid decarboxylase); OLR21604.1 (ABC transporter ATP-binding protein); OLR21605.1 (Branched-chain amino acid ABC transporter permease); OLR21606.1 (LivHMGF is the membrane component of the LIV-I/LS branched-chain amino); OLR21607.1 (Branched chain amino acid ABC transporter substrate-binding protein); OLR18897.1 (Leucine ABC transporter subunit substrate-binding protein LivK); livk (Leucine ABC transporter subunit substrate-binding protein LivK); OLR18902.1 (Branched-chain amino acid ABC transporter permease LivH); livM (High-affinity branched-chain amino acid ABC transporter permease LivM); livG (High-affinity branched-chain amino acid ABC transporter ATP-binding pr); livF (Branched-chain amino acid ABC transporter ATP-binding protein) -> Branched-chain amino acid transmembrane transporter activity, and Leucine binding
livk (Leucine ABC transporter subunit substrate-binding protein LivK); OLR18902.1 (Branched-chain amino acid ABC transporter permease LivH); livM (High-affinity branched-chain amino acid ABC transporter permease LivM); livG (High-affinity branched-chain amino acid ABC transporter ATP-binding pr); livF (Branched-chain amino acid ABC transporter ATP-binding protein) -> Branched-chain amino acid transmembrane transporter activity, and Leucine binding
BH713_13605 (Phenolic acid decarboxylase); OLR21604.1 (ABC transporter ATP-binding protein); OLR21605.1 (Branched-chain amino acid ABC transporter permease); OLR21606.1 (LivHMGF is the membrane component of the LIV-I/LS branched-chain amino); OLR21607.1 (Branched chain amino acid ABC transporter substrate-binding protein) -> Branched-chain amino acid transmembrane transporter activity, and Leucine binding
OLR20774.1 (Exodeoxyribonuclease III); nth (Endonuclease III); OLR17637.1 (DNA-3-methyladenine glycosylase 2); nfo (Deoxyribonuclease IV); OLR17740.1 (Bifunctional transcriptional regulator/O6-methylguanine-DNA methyltran); ung (uracil-DNA glycosylase); OLR18711.1 (XRE family transcriptional regulator) -> Base excision repair
OLR18202.1 (Urea ABC transporter ATP-binding subunit UrtE); urtD (Urea ABC transporter ATP-binding protein UrtD); OLR18204.1 (Urea ABC transporter permease subunit UrtC); OLR19101.1 (Urea ABC transporter permease subunit UrtB); OLR18205.1 (Urea ABC transporter substrate-binding protein) -> Branched-chain amino acid transmembrane transporter activity, and Leu/Ile/Val-binding protein
OLR19296.1 (ABC transporter substrate-binding protein); OLR19297.1 (Dipeptide ABC transporter permease DppB); OLR19298.1 (Dipeptide ABC transporter permease DppC); OLR19299.1 (Dipeptide ABC transporter ATP-binding protein); dppF (Dipeptide ABC transporter ATP-binding protein); OLR19433.1 (Nickel ABC transporter, nickel/metallophore periplasmic binding protei); OLR21650.1 (Nickel ABC transporter permease subunit NikB); OLR19434.1 (Nickel ABC transporter permease subunit NikC); OLR19435.1 (Nickel import ATP-binding protein NikD); OLR19436.1 (Nickel import ATP-binding protein NikE); OLR19437.1 (Nickel responsive regulator); OLR19498.1 (D-cysteine desulfhydrase); OLR19499.1 (Aspartate racemase); OLR21654.1 (Taurine ABC transporter substrate-binding protein); OLR19500.1 (Taurine ABC transporter permease); OLR19501.1 (ABC transporter ATP-binding protein); OLR19502.1 (Amidohydrolase); OLR19503.1 (ABC transporter substrate-binding protein); OLR19504.1 (Peptide ABC transporter); OLR19505.1 (Peptide ABC transporter permease); OLR19506.1 (Peptide ABC transporter ATP-binding protein); OLR19507.1 (Hypothetical protein); OLR20441.1 (Glutathione ABC transporter ATP-binding protein GsiA); OLR20442.1 (Glutathione ABC transporter substrate-binding protein GsiB); OLR20443.1 (Glutathione ABC transporter permease GsiC); OLR20444.1 (Glutathione ABC transporter permease GsiD); OLR20560.1 (Oligopeptide ABC transporter substrate-binding protein OppA); OLR21038.1 (ABC transporter substrate-binding protein); OLR21118.1 (Oligopeptide ABC transporter substrate-binding protein OppA); OLR21134.1 (MFS transporter); OLR21740.1 (Peptide ABC transporter substrate-binding protein SapA); OLR21135.1 (Antimicrobial peptide ABC transporter permease SapB); OLR21136.1 (Antimicrobial peptide ABC transporter permease SapC); OLR21137.1 (Peptide ABC transporter ATP-binding protein); OLR21138.1 (Peptide ABC transporter ATP-binding protein); OLR21177.1 (Oligopeptide ABC transporter ATP-binding protein OppF); oppD (Oligopeptide ABC transporter ATP-binding protein OppD); OLR21179.1 (Peptide ABC transporter permease); oppB (Oligopeptide transporter permease); OLR21743.1 (Oligopeptide ABC transporter substrate-binding protein OppA); OLR17648.1 (Peptide ABC transporter ATP-binding protein); OLR19070.1 (Peptide ABC transporter ATP-binding protein); OLR17649.1 (D-ala-D-ala transporter subunit); OLR17650.1 (ABC transporter permease); OLR17651.1 (ABC transporter substrate-binding protein); OLR17652.1 (Mandelate racemase); OLR17722.1 (ABC transporter substrate-binding protein); OLR17723.1 (Microcin C ABC transporter permease YejB); OLR17724.1 (Microcin ABC transporter permease); OLR17725.1 (Microcin C ABC transporter ATP-binding protein YejF); OLR17853.1 (ABC transporter substrate-binding protein); OLR17854.1 (Peptide ABC transporter permease); OLR17855.1 (Peptide ABC transporter permease); OLR17856.1 (Peptide ABC transporter ATP-binding protein); OLR17857.1 (Peptide ABC transporter ATP-binding protein) -> Peptide transmembrane transporter activity, and Peptide transport
OLR19296.1 (ABC transporter substrate-binding protein); OLR19297.1 (Dipeptide ABC transporter permease DppB); OLR19298.1 (Dipeptide ABC transporter permease DppC); OLR19299.1 (Dipeptide ABC transporter ATP-binding protein); dppF (Dipeptide ABC transporter ATP-binding protein); OLR19433.1 (Nickel ABC transporter, nickel/metallophore periplasmic binding protei); OLR21650.1 (Nickel ABC transporter permease subunit NikB); OLR19434.1 (Nickel ABC transporter permease subunit NikC); OLR19435.1 (Nickel import ATP-binding protein NikD); OLR19436.1 (Nickel import ATP-binding protein NikE); OLR19437.1 (Nickel responsive regulator); OLR20441.1 (Glutathione ABC transporter ATP-binding protein GsiA); OLR20442.1 (Glutathione ABC transporter substrate-binding protein GsiB); OLR20443.1 (Glutathione ABC transporter permease GsiC); OLR20444.1 (Glutathione ABC transporter permease GsiD); OLR20560.1 (Oligopeptide ABC transporter substrate-binding protein OppA); OLR21038.1 (ABC transporter substrate-binding protein); OLR21118.1 (Oligopeptide ABC transporter substrate-binding protein OppA); OLR21134.1 (MFS transporter); OLR21740.1 (Peptide ABC transporter substrate-binding protein SapA); OLR21135.1 (Antimicrobial peptide ABC transporter permease SapB); OLR21136.1 (Antimicrobial peptide ABC transporter permease SapC); OLR21137.1 (Peptide ABC transporter ATP-binding protein); OLR21138.1 (Peptide ABC transporter ATP-binding protein); OLR21177.1 (Oligopeptide ABC transporter ATP-binding protein OppF); oppD (Oligopeptide ABC transporter ATP-binding protein OppD); OLR21179.1 (Peptide ABC transporter permease); oppB (Oligopeptide transporter permease); OLR21743.1 (Oligopeptide ABC transporter substrate-binding protein OppA); OLR17648.1 (Peptide ABC transporter ATP-binding protein); OLR19070.1 (Peptide ABC transporter ATP-binding protein); OLR17649.1 (D-ala-D-ala transporter subunit); OLR17650.1 (ABC transporter permease); OLR17651.1 (ABC transporter substrate-binding protein); OLR17652.1 (Mandelate racemase); OLR17853.1 (ABC transporter substrate-binding protein); OLR17854.1 (Peptide ABC transporter permease); OLR17855.1 (Peptide ABC transporter permease); OLR17856.1 (Peptide ABC transporter ATP-binding protein); OLR17857.1 (Peptide ABC transporter ATP-binding protein) -> Peptide transmembrane transporter activity, and Peptide transport
OLR19296.1 (ABC transporter substrate-binding protein); OLR19297.1 (Dipeptide ABC transporter permease DppB); OLR19298.1 (Dipeptide ABC transporter permease DppC); OLR19299.1 (Dipeptide ABC transporter ATP-binding protein); dppF (Dipeptide ABC transporter ATP-binding protein); OLR19433.1 (Nickel ABC transporter, nickel/metallophore periplasmic binding protei); OLR21650.1 (Nickel ABC transporter permease subunit NikB); OLR19434.1 (Nickel ABC transporter permease subunit NikC); OLR19435.1 (Nickel import ATP-binding protein NikD); OLR19436.1 (Nickel import ATP-binding protein NikE); OLR19437.1 (Nickel responsive regulator); OLR20441.1 (Glutathione ABC transporter ATP-binding protein GsiA); OLR20442.1 (Glutathione ABC transporter substrate-binding protein GsiB); OLR20443.1 (Glutathione ABC transporter permease GsiC); OLR20444.1 (Glutathione ABC transporter permease GsiD); OLR20560.1 (Oligopeptide ABC transporter substrate-binding protein OppA); OLR21038.1 (ABC transporter substrate-binding protein); OLR21118.1 (Oligopeptide ABC transporter substrate-binding protein OppA); OLR21177.1 (Oligopeptide ABC transporter ATP-binding protein OppF); oppD (Oligopeptide ABC transporter ATP-binding protein OppD); OLR21179.1 (Peptide ABC transporter permease); oppB (Oligopeptide transporter permease); OLR21743.1 (Oligopeptide ABC transporter substrate-binding protein OppA); OLR17648.1 (Peptide ABC transporter ATP-binding protein); OLR19070.1 (Peptide ABC transporter ATP-binding protein); OLR17649.1 (D-ala-D-ala transporter subunit); OLR17650.1 (ABC transporter permease); OLR17651.1 (ABC transporter substrate-binding protein); OLR17652.1 (Mandelate racemase); OLR17853.1 (ABC transporter substrate-binding protein); OLR17854.1 (Peptide ABC transporter permease); OLR17855.1 (Peptide ABC transporter permease); OLR17856.1 (Peptide ABC transporter ATP-binding protein); OLR17857.1 (Peptide ABC transporter ATP-binding protein) -> Peptide transmembrane transporter activity, and Nickel cation transport
OLR19296.1 (ABC transporter substrate-binding protein); OLR19297.1 (Dipeptide ABC transporter permease DppB); OLR19298.1 (Dipeptide ABC transporter permease DppC); OLR19299.1 (Dipeptide ABC transporter ATP-binding protein); dppF (Dipeptide ABC transporter ATP-binding protein); OLR20441.1 (Glutathione ABC transporter ATP-binding protein GsiA); OLR20442.1 (Glutathione ABC transporter substrate-binding protein GsiB); OLR20443.1 (Glutathione ABC transporter permease GsiC); OLR20444.1 (Glutathione ABC transporter permease GsiD); OLR20560.1 (Oligopeptide ABC transporter substrate-binding protein OppA); OLR21038.1 (ABC transporter substrate-binding protein); OLR21118.1 (Oligopeptide ABC transporter substrate-binding protein OppA); OLR21177.1 (Oligopeptide ABC transporter ATP-binding protein OppF); oppD (Oligopeptide ABC transporter ATP-binding protein OppD); OLR21179.1 (Peptide ABC transporter permease); oppB (Oligopeptide transporter permease); OLR21743.1 (Oligopeptide ABC transporter substrate-binding protein OppA); OLR17648.1 (Peptide ABC transporter ATP-binding protein); OLR19070.1 (Peptide ABC transporter ATP-binding protein); OLR17649.1 (D-ala-D-ala transporter subunit); OLR17650.1 (ABC transporter permease); OLR17651.1 (ABC transporter substrate-binding protein); OLR17652.1 (Mandelate racemase); OLR17853.1 (ABC transporter substrate-binding protein); OLR17854.1 (Peptide ABC transporter permease); OLR17855.1 (Peptide ABC transporter permease); OLR17856.1 (Peptide ABC transporter ATP-binding protein); OLR17857.1 (Peptide ABC transporter ATP-binding protein) -> Peptide transmembrane transporter activity, and Oligopeptide/dipeptide ABC transporter, C-terminal
OLR19296.1 (ABC transporter substrate-binding protein); OLR19297.1 (Dipeptide ABC transporter permease DppB); OLR19298.1 (Dipeptide ABC transporter permease DppC); OLR19299.1 (Dipeptide ABC transporter ATP-binding protein); dppF (Dipeptide ABC transporter ATP-binding protein); OLR20560.1 (Oligopeptide ABC transporter substrate-binding protein OppA); OLR21038.1 (ABC transporter substrate-binding protein); OLR21118.1 (Oligopeptide ABC transporter substrate-binding protein OppA); OLR21177.1 (Oligopeptide ABC transporter ATP-binding protein OppF); oppD (Oligopeptide ABC transporter ATP-binding protein OppD); OLR21179.1 (Peptide ABC transporter permease); oppB (Oligopeptide transporter permease); OLR21743.1 (Oligopeptide ABC transporter substrate-binding protein OppA); OLR17853.1 (ABC transporter substrate-binding protein); OLR17854.1 (Peptide ABC transporter permease); OLR17855.1 (Peptide ABC transporter permease); OLR17856.1 (Peptide ABC transporter ATP-binding protein); OLR17857.1 (Peptide ABC transporter ATP-binding protein) -> Peptide transmembrane transporter activity, and Oligopeptide/dipeptide ABC transporter, C-terminal
